Organism: Chromobacterium violaceum ATCC 12472. Proteins placed by automatic annotation (unreviewed entries).

Sub-pathway: lipid IV(A) from (3R)-3-hydroxytetradecanoyl-[acyl-carrier-protein] and UDP-N-acetyl-alpha-D-glucosamine
Step 1 of 6: acyl-[acyl-carrier-protein]--UDP-N-acetylglucosamine O-acyltransferase (EC 2.3.1.129). Genes: lpxA (CV_2208, Q7NVY2)
  a (3R)-hydroxyacyl-[ACP] + UDP-N-acetyl-alpha-D-glucosamine = a UDP-3-O-[(3R)-3-hydroxyacyl]-N-acetyl-alpha-D-glucosamine + holo-[ACP] [RHEA:67812]

Pathway: lipid IV(A) biosynthesis (glycolipid biosynthesis) in Chromobacterium violaceum ATCC 12472.
